Organism: Tessaracoccus bendigoensis DSM 12906. Proteins placed by automatic annotation (unreviewed entries).

Sub-pathway: UDP-alpha-D-glucuronate from UDP-alpha-D-glucose
Step 1 of 1: UDP-glucose 6-dehydrogenase (EC 1.1.1.22). Genes: SAMN02745244_00818 (A0A1M6D240)
  UDP-alpha-D-glucose + 2 NAD(+) + H2O = UDP-alpha-D-glucuronate + 2 NADH + 3 H(+) [RHEA:23596]

Pathway: UDP-alpha-D-glucuronate biosynthesis (nucleotide-sugar biosynthesis) in Tessaracoccus bendigoensis DSM 12906.
